EMBL GEMs Thalassobacillus devorans MSP14: Membrane Lipid Metabolism
Organism: Thalassobacillus devorans MSP14
43 reactions and 24 genes.
The model file names no subsystems; reactions are grouped by the subsystem or pathway that their identifiers have in BiGG, VMH, KEGG or MetaCyc, so a group may be only a fragment of its pathway.

1. Acetyl-CoA acyltransferase (hexadecanoyl-CoA), (r)
   3-Oxooctadecanoyl-CoA + CoA <=> Acetyl-CoA + Palmitoyl-CoA (n-C16:0CoA)  (cytosol)
   Genes: WP_028784769.1 or WP_028784806.1

2. Acetyl-CoA C-acetyltransferase, EC 2.3.1.9
   2 Acetyl-CoA <=> Acetoacetyl-CoA + CoA  (cytosol)
   Genes: WP_028781821.1 or WP_028783928.1 or WP_028784141.1 or WP_028784769.1 or WP_028784806.1

3. 3-hydroxyacyl-CoA dehydrogenase (acetoacetyl-CoA), EC 1.1.1.35
   Acetoacetyl-CoA + H+ + NADH <=> (S)-3-Hydroxybutanoyl-CoA + NAD+  (cytosol)
   Genes: WP_028785116.1

4. 3-hydroxyacyl-CoA dehydratase (3-hydroxybutanoyl-CoA), EC 4.2.1.55
   (S)-3-Hydroxybutanoyl-CoA <=> Crotonoyl-CoA + H2O  (cytosol)
   Genes: WP_028782673.1 or WP_028783863.1 or WP_028785113.1 or WP_051353026.1

5. Acyl-CoA dehydrogenase (butanoyl-CoA), EC 1.3.99.3
   Butanoyl-CoA + FAD <=> Crotonoyl-CoA + FADH2  (cytosol)
   Genes: WP_028781820.1 or WP_028781822.1

6. 3-hydroxyacyl-CoA dehydrogenase (acetoacetyl-CoA), EC 1.1.1.35
   (S)-3-Hydroxybutanoyl-CoA + NAD+ => Acetoacetyl-CoA + H+ + NADH  (cytosol)
   Genes: WP_028784807.1

7. Acetyl-CoA C-acyltransferase (butanoyl-CoA) (r), EC 2.3.1.9
   Acetyl-CoA + Butanoyl-CoA <=> 3-Oxohexanoyl-CoA + CoA  (cytosol)
   Genes: WP_028783612.1 or WP_028783928.1 or WP_028784769.1 or WP_028784806.1

8. 3-hydroxyacyl-CoA dehydrogenase (3-oxohexanoyl-CoA), EC 1.1.1.35
   3-Oxohexanoyl-CoA + H+ + NADH <=> (S)-3-Hydroxyhexanoyl-CoA + NAD+  (cytosol)
   Genes: WP_028783613.1 or WP_028785116.1

9. 3-hydroxyacyl-CoA dehydratase (3-hydroxyhexanoyl-CoA), EC 4.2.1.74
   (S)-3-Hydroxyhexanoyl-CoA <=> H2O + Trans-Hex-2-enoyl-CoA  (cytosol)
   Genes: WP_028782673.1 or WP_028782912.1 or WP_028783394.1 or WP_028783863.1 or WP_028785113.1 or WP_051353026.1

10. Acyl-CoA dehydrogenase (hexanoyl-CoA), EC 1.3.99.3
   FAD + Hexanoyl-CoA (n-C6:0CoA) <=> FADH2 + Trans-Hex-2-enoyl-CoA  (cytosol)
   Genes: WP_028781820.1 or WP_028781822.1

11. 3-hydroxyacyl-CoA dehydrogenase (3-oxohexanoyl-CoA), EC 1.1.1.35
   (S)-3-Hydroxyhexanoyl-CoA + NAD+ => 3-Oxohexanoyl-CoA + H+ + NADH  (cytosol)
   Genes: WP_028784807.1

12. Acetyl-CoA C-acyltransferase (hexanoyl-CoA) (r), EC 2.3.1.9
   Acetyl-CoA + Hexanoyl-CoA (n-C6:0CoA) <=> 3-Oxooctanoyl-CoA + CoA  (cytosol)
   Genes: WP_028783612.1 or WP_028783928.1 or WP_028784769.1 or WP_028784806.1

13. 3-hydroxyacyl-CoA dehydrogenase (3-oxooctanoyl-CoA), EC 1.1.1.35
   3-Oxooctanoyl-CoA + H+ + NADH <=> (S)-3-Hydroxyoctanoyl-CoA + NAD+  (cytosol)
   Genes: WP_028783613.1 or WP_028785116.1

14. 3-hydroxyacyl-CoA dehydratase (3-hydroxyoctanoyl-CoA), EC 4.2.1.74
   (S)-3-Hydroxyoctanoyl-CoA <=> H2O + Trans-Oct-2-enoyl-CoA  (cytosol)
   Genes: WP_028782673.1 or WP_028782912.1 or WP_028783394.1 or WP_028783863.1 or WP_028785113.1 or WP_051353026.1

15. Acyl-CoA dehydrogenase (octanoyl-CoA), EC 1.3.99.3
   FAD + Octanoyl-CoA (n-C8:0CoA) <=> FADH2 + Trans-Oct-2-enoyl-CoA  (cytosol)
   Genes: WP_028781820.1 or WP_028781822.1

16. 3-hydroxyacyl-CoA dehydrogenase (3-oxooctanoyl-CoA), EC 1.1.1.35
   (S)-3-Hydroxyoctanoyl-CoA + NAD+ => 3-Oxooctanoyl-CoA + H+ + NADH  (cytosol)
   Genes: WP_028784807.1

17. Acetyl-CoA C-acyltransferase (octanoyl-CoA) (r), EC 2.3.1.9
   Acetyl-CoA + Octanoyl-CoA (n-C8:0CoA) <=> 3-Oxodecanoyl-CoA + CoA  (cytosol)
   Genes: WP_028783612.1 or WP_028783928.1 or WP_028784769.1 or WP_028784806.1

18. 3-hydroxyacyl-CoA dehydrogenase (3-oxodecanoyl-CoA), EC 1.1.1.35
   3-Oxodecanoyl-CoA + H+ + NADH <=> (S)-3-Hydroxydecanoyl-CoA + NAD+  (cytosol)
   Genes: WP_028783613.1 or WP_028785116.1

19. 3-hydroxyacyl-CoA dehydratase (3-hydroxydecanoyl-CoA), EC 4.2.1.74
   (S)-3-Hydroxydecanoyl-CoA <=> Trans-Dec-2-enoyl-CoA + H2O  (cytosol)
   Genes: WP_028782673.1 or WP_028782912.1 or WP_028783394.1 or WP_028783863.1 or WP_028785113.1 or WP_051353026.1

20. Acyl-CoA dehydrogenase (decanoyl-CoA), EC 1.3.99.3
   Decanoyl-CoA (n-C10:0CoA) + FAD <=> Trans-Dec-2-enoyl-CoA + FADH2  (cytosol)
   Genes: WP_028781820.1 or WP_028781822.1

21. 3-hydroxyacyl-CoA dehydrogenase (3-oxodecanoyl-CoA), EC 1.1.1.35
   (S)-3-Hydroxydecanoyl-CoA + NAD+ => 3-Oxodecanoyl-CoA + H+ + NADH  (cytosol)
   Genes: WP_028784807.1

22. Acetyl-CoA C-acyltransferase (dodecanoyl-CoA) (r), EC 2.3.1.9
   Acetyl-CoA + Dodecanoyl-CoA (n-C12:0CoA) <=> 3-Oxotetradecanoyl-CoA + CoA  (cytosol)
   Genes: WP_028783928.1 or WP_028784769.1 or WP_028784806.1

23. 3-hydroxyacyl-CoA dehydrogenase (3-oxotetradecanoyl-CoA), EC 1.1.1.35
   3-Oxotetradecanoyl-CoA + H+ + NADH <=> (S)-3-Hydroxytetradecanoyl-CoA + NAD+  (cytosol)
   Genes: WP_028783613.1 or WP_028785116.1

24. 3-hydroxyacyl-CoA dehydratase (3-hydroxytetradecanoyl-CoA), EC 4.2.1.74
   (S)-3-Hydroxytetradecanoyl-CoA <=> H2O + Trans-Tetradec-2-enoyl-CoA  (cytosol)
   Genes: WP_028782673.1 or WP_028782912.1 or WP_028783394.1 or WP_028783863.1 or WP_028785113.1 or WP_051353026.1

25. Acyl-CoA dehydrogenase (tetradecanoyl-CoA), EC 1.3.99.3
   FAD + Tetradecanoyl-CoA (n-C14:0CoA) <=> FADH2 + Trans-Tetradec-2-enoyl-CoA  (cytosol)
   Genes: WP_028781820.1 or WP_028781822.1

26. 3-cis-2-trans-enoyl-CoA isomerase, EC 5.3.3.8
   Tetradecenoyl-CoA (n-C14:1CoA) <=> Trans-Tetradec-2-enoyl-CoA  (cytosol)
   Genes: WP_028782673.1 or WP_028783863.1 or WP_028785113.1 or WP_051353026.1

27. 3-hydroxyacyl-CoA dehydrogenase (3-oxotetradecanoyl-CoA), EC 1.1.1.35
   (S)-3-Hydroxytetradecanoyl-CoA + NAD+ => 3-Oxotetradecanoyl-CoA + H+ + NADH  (cytosol)
   Genes: WP_028784807.1

28. Acetyl-CoA C-acyltransferase (tetradecanoyl-CoA) (r), EC 2.3.1.9
   Acetyl-CoA + Tetradecanoyl-CoA (n-C14:0CoA) <=> 3-Oxohexadecanoyl-CoA + CoA  (cytosol)
   Genes: WP_028783612.1 or WP_028783928.1 or WP_028784769.1 or WP_028784806.1

29. 3-hydroxyacyl-CoA dehydrogenase (3-oxohexadecanoyl-CoA), EC 1.1.1.35
   3-Oxohexadecanoyl-CoA + H+ + NADH <=> (S)-3-Hydroxyhexadecanoyl-CoA + NAD+  (cytosol)
   Genes: WP_028783613.1 or WP_028785116.1

30. 3-hydroxyacyl-CoA dehydratase (3-hydroxyhexadecanoyl-CoA), EC 4.2.1.74
   (S)-3-Hydroxyhexadecanoyl-CoA <=> H2O + Trans-Hexadec-2-enoyl-CoA  (cytosol)
   Genes: WP_028782673.1 or WP_028782912.1 or WP_028783394.1 or WP_028783863.1 or WP_028785113.1 or WP_051353026.1

31. Acyl-CoA dehydrogenase (hexadecanoyl-CoA), EC 1.3.99.3
   FAD + Palmitoyl-CoA (n-C16:0CoA) <=> FADH2 + Trans-Hexadec-2-enoyl-CoA  (cytosol)
   Genes: WP_028781820.1 or WP_028781822.1

32. 3-cis-2-trans-enoyl-CoA isomerase, EC 5.3.3.8
   Hexadecenoyl-CoA (n-C16:1CoA) <=> Trans-Hexadec-2-enoyl-CoA  (cytosol)
   Genes: WP_028782673.1 or WP_028783863.1 or WP_028785113.1 or WP_051353026.1

33. 3-hydroxyacyl-CoA dehydrogenase (3-oxohexadecanoyl-CoA), EC 1.1.1.35
   (S)-3-Hydroxyhexadecanoyl-CoA + NAD+ => 3-Oxohexadecanoyl-CoA + H+ + NADH  (cytosol)
   Genes: WP_028784807.1

34. Acetyl-CoA carboxylase, EC 6.4.1.2
   Acetyl-CoA + ATP + Bicarbonate => ADP + H+ + Malonyl-CoA + Phosphate  (cytosol)
   Genes: (WP_028782910.1 and WP_028783135.1) or (WP_028783012.1 and WP_028783170.1 and WP_028783171.1 and WP_028783437.1 and WP_028783438.1)

35. Acyl-CoA dehydrogenase (dodecanoyl-CoA), EC 1.3.99.3
   Dodecanoyl-CoA (n-C12:0CoA) + FAD => Trans-Dodec-2-enoyl-CoA + FADH2  (cytosol)
   Genes: WP_028781820.1 or WP_028781822.1

36. 3-hydroxyacyl-CoA dehydratase (3-hydroxydodecanoyl-CoA), EC 4.2.1.74
   (S)-3-Hydroxydodecanoyl-CoA <=> Trans-Dodec-2-enoyl-CoA + H2O  (cytosol)
   Genes: WP_028782673.1 or WP_028783863.1 or WP_028785113.1 or WP_051353026.1

37. Acyl-CoA dehydrogenase (octadecanoyl-CoA)
   FAD + Stearoyl-CoA (n-C18:0CoA) <=> FADH2 + Trans-Octadec-2-enoyl-CoA  (cytosol)
   Genes: WP_028781820.1 or WP_028781822.1

38. 3-cis-2-trans-enoyl-CoA isomerase, EC 5.3.3.8
   Octadecenoyl-CoA (n-C18:1CoA) <=> Trans-Octadec-2-enoyl-CoA  (cytosol)
   Genes: WP_028782673.1 or WP_028783863.1 or WP_028785113.1 or WP_051353026.1

39. 3-hydroxyacyl-CoA dehydratase (3-hydroxyoctadecanoyl-CoA), EC 4.2.1.134
   (S)-3-Hydroxyoctadecanoyl-CoA <=> H2O + Trans-Octadec-2-enoyl-CoA  (cytosol)
   Genes: WP_028782673.1 or WP_028783863.1 or WP_028785113.1 or WP_051353026.1

40. 3-hydroxyacyl-CoA dehydrogenase (3-oxooctadecanoyl-CoA), peroxisomal, EC 1.1.1.35
   3-Oxooctadecanoyl-CoA + H+ + NADH <=> (S)-3-Hydroxyoctadecanoyl-CoA + NAD+  (cytosol)
   Genes: WP_028785116.1

41. Acetyl-CoA C-acyltransferase (decanoyl-CoA) (r), EC 2.3.1.9
   3-Oxododecanoyl-CoA + CoA => Acetyl-CoA + Decanoyl-CoA (n-C10:0CoA)  (cytosol)
   Genes: WP_028783928.1 or WP_028784769.1 or WP_028784806.1

42. 3-hydroxyacyl-CoA dehydrogenase (3-oxododecanoyl-CoA), EC 1.1.1.35
   3-Oxododecanoyl-CoA + H+ + NADH <=> (S)-3-Hydroxydodecanoyl-CoA + NAD+  (cytosol)
   Genes: WP_028783613.1 or WP_028785116.1

43. 3-hydroxyacyl-CoA dehydrogenase (3-oxododecanoyl-CoA), EC 1.1.1.35
   (S)-3-Hydroxydodecanoyl-CoA + NAD+ => 3-Oxododecanoyl-CoA + H+ + NADH  (cytosol)
   Genes: WP_028784807.1